Glycerol degradation via glycerol kinase pathway in Penicillium brasilianum

Class: Polyol metabolism. Proteins placed by automatic annotation (unreviewed entries).

Other members. Genes: PMG11_04875 (A0A0F7VDV1), PMG11_05385 (A0A0F7VFI6)
